Pathway: Flagellar assembly - Pseudoalteromonas piratica
KEGG pathway pseo02040
Organism: Pseudoalteromonas piratica (Prokaryotes > Bacteria > other Gammaproteobacteria > Pseudoalteromonas)
Derived from the reference map by orthology, which does not show that the pathway is active here.
Class: Cellular Processes > Cell motility

[Genes]
  OM33_07810: flagellar hook-basal body protein FliE [K02408]
  OM33_07815: flagellar M-ring protein FliF [K02409]
  OM33_07820: flagellar motor switch protein FliG [K02410]
  OM33_07825: hypothetical protein [K02411]
  fliI (OM33_07830): ATP synthase [K02412; EC 7.4.2.8]
  OM33_07835: flagellar protein [K02413]
  OM33_06585: flagellar basal body-associated protein FliL-like protein [K02415]
  fliL (OM33_07845): flagellar basal body-associated protein FliL [K02415]
  OM33_07850: flagellar motor switch protein FliM [K02416]
  OM33_07855: flagellar motor switch protein FliN [K02417]
  OM33_07860: flagellar protein [K02418]
  OM33_07865: flagellar biosynthesis protein flip [K02419]
  OM33_07870: flagellar biosynthesis protein FliQ [K02420]
  OM33_07875: flagellar biosynthesis protein FliR [K02421]
  OM33_07885: flagellar biosynthesis protein FlhA [K02400]
  OM33_07880: flagellar biosynthesis protein FlhB [K02401]
  OM33_07030: hypothetical protein [K02386]
  flgB (OM33_07045): flagellar basal body rod protein FlgB [K02387]
  OM33_07050: flagellar basal body rod protein FlgC [K02388]
  OM33_07055: flagellar basal body rod modification protein FlgD [K02389]
  OM33_07060: flagellar hook protein FlgE [K02390]
  OM33_07065: flagellar basal body rod protein FlgF [K02391]
  flgG (OM33_07070): flagellar basal body rod protein FlgG [K02392]
  OM33_07075: flagellar L-ring protein FlgH [K02393]
  OM33_07080: flagellar P-ring protein FlgI [K02394]
  OM33_07085: glucosaminidase [K02395]
  OM33_07090: flagellar hook protein FlgK [K02396]
  OM33_07095: flagellar hook protein FlgL [K02397]
  OM33_07015: flagellar protein FlgP [K09860]
  OM33_05495: flagellar protein MotX [K21217]
  OM33_13075: membrane protein [K21218]
  OM33_07100: flagellin [K02406]
  OM33_07105: flagellin [K02406]
  OM33_07110: flagellin [K02406]
  OM33_07210: flagellin [K02406]
  OM33_07120: flagellar cap protein [K02407]
  OM33_07125: flagellar protein FliS [K02422]
  motC (OM33_07925): flagellar motor protein [K02556]
  OM33_13535: flagellar motor protein PomA [K02556]
  OM33_20435: hypothetical protein [K02556]
  OM33_07930: chemotaxis protein [K02557]
  motB (OM33_13530): flagellar motor protein MotB [K02557]
  motB (OM33_20430): flagellar motor protein MotB [K02557]
  OM33_07025: flagellar biosynthesis anti-sigma factor FlgM [K02398]
  OM33_07020: hypothetical protein [K02399]
  OM33_05650: RNA polymerase subunit sigma-70 [K03086]
  OM33_07215: Fis family transcriptional regulator [K10941]
  OM33_02000: RNA polymerase factor sigma-54 [K03092]
  OM33_07805: Fis family transcriptional regulator [K10943]
  OM33_07900: RNA polymerase sigma 70 [K02405]
